Organism: Glycine max
Source: MapMan bin assignment (PLAZA 5.0)

Genes assigned to this bin (1):
- LOC100806500 (NADP-dependent D-sorbitol-6-phosphate dehydrogenase-like)

MapMan bin: Carbohydrate metabolism > sorbitol metabolism > aldose 6-phosphate reductase
Identifier: 3.5.1
Parent bin: Carbohydrate metabolism > sorbitol metabolism
